Organism: Rattus norvegicus (translated from human by orthology)

Regulation collected from pathway and interaction resources:
A0A0G2JSI8 regulates transcription of [this gene product] [HTRIdb; PMID 20610535]
Foxp3 regulates transcription of [this gene product] [HTRIdb; PMID 20554955]

Target: Nhsl1
Identifier: A0A8I6ASC1